Selenocysteinyl-tRNA(Sec) biosynthesis in Rosenbergiella nectarea

Class: Aminoacyl-tRNA biosynthesis. Proteins placed by automatic annotation (unreviewed entries).

Sub-pathway: L-seryl-tRNA(Sec) from L-serine and tRNA(Sec)
Step 1 of 1: serine--tRNA ligase (EC 6.1.1.11). Genes: serS (SAMN05216522_104164, A0A1H9HCB0)
  tRNA(Ser) + L-serine + ATP = L-seryl-tRNA(Ser) + AMP + diphosphate + H(+) [RHEA:12292]
  tRNA(Sec) + L-serine + ATP = L-seryl-tRNA(Sec) + AMP + diphosphate + H(+) [RHEA:42580]
